Lipoprotein biosynthesis (diacylglyceryl transfer) in Frankia canadensis

Class: Protein modification. Proteins placed by automatic annotation (unreviewed entries).

Member: phosphatidylglycerol--prolipoprotein diacylglyceryl transferase (EC 2.5.1.145). Genes: lgt (FRACA_230023, A0A2I2KRE9)
  L-cysteinyl-[prolipoprotein] + a 1,2-diacyl-sn-glycero-3-phospho-(1'-sn-glycerol) = an S-1,2-diacyl-sn-glyceryl-L-cysteinyl-[prolipoprotein] + sn-glycerol 1-phosphate + H(+) [RHEA:56712]
